alpha-Linolenic acid metabolism - Campylobacter hyointestinalis
KEGG pathway chyo00592
Organism: Campylobacter hyointestinalis (Prokaryotes > Bacteria > Campylobacterota > Campylobacter)
Projected from a reference pathway through KEGG orthologs, so not all of it need apply to this organism.
Class: Metabolism > Lipid metabolism

Reactions
- Phosphatidylcholine => (9Z,12Z,15Z)-Octadecatrienoic acid. Phosphatidylcholine + H2O <=> 1-Acyl-sn-glycero-3-phosphocholine + (9Z,12Z,15Z)-Octadecatrienoic acid (R07859, EC 3.1.1.4). Catalysed by phospholipase A1/A2: pldA (CHH_0185).
- Phosphatidylcholine => (9Z,12Z,15Z)-Octadecatrienoic acid. Phosphatidylcholine + H2O <=> 2-Acyl-sn-glycero-3-phosphocholine + (9Z,12Z,15Z)-Octadecatrienoic acid (R07860, EC 3.1.1.32). Catalysed by phospholipase A1/A2: pldA.
